A KEGG organism pathway
Organism: Haliotis rufescens (red abalone) (Eukaryotes > Animals > other Protostomes > Mollusks)
Genes are placed on KEGG's reference pathway by orthology. The organism may not use every step.

[Reaction sequence 1]
1. Choline => Choline phosphate. ATP + Choline <=> ADP + Choline phosphate (R01021, EC 2.7.1.32). Catalysed by choline/ethanolamine kinase: 124126165.
2. Choline phosphate => CDP-choline. CTP + Choline phosphate <=> Diphosphate + CDP-choline (R01890, EC 2.7.7.15). Catalysed by choline-phosphate cytidylyltransferase: 124116173.
3. CDP-choline => Phosphatidylcholine. CDP-choline + 1,2-Diacyl-sn-glycerol <=> CMP + Phosphatidylcholine (R01321, EC 2.7.8.2). Catalysed by choline/ethanolamine phosphotransferase: 124149786.

[Reaction sequence 2]
1. Phosphatidylethanolamine => Phosphatidyl-N-methylethanolamine. S-Adenosyl-L-methionine + Phosphatidylethanolamine <=> S-Adenosyl-L-homocysteine + Phosphatidyl-N-methylethanolamine (R02056, EC 2.1.1.17). Catalysed by phosphatidylethanolamine/phosphatidyl-N-methylethanolamine N-methyltransferase: 124117201.
2. Phosphatidyl-N-methylethanolamine => Phosphatidyl-N-dimethylethanolamine. S-Adenosyl-L-methionine + Phosphatidyl-N-methylethanolamine <=> S-Adenosyl-L-homocysteine + Phosphatidyl-N-dimethylethanolamine (R03424, EC 2.1.1.71). Catalysed by phosphatidylethanolamine/phosphatidyl-N-methylethanolamine N-methyltransferase: 124117201.
3. Phosphatidyl-N-dimethylethanolamine => Phosphatidylcholine. S-Adenosyl-L-methionine + Phosphatidyl-N-dimethylethanolamine <=> S-Adenosyl-L-homocysteine + Phosphatidylcholine (R01320, EC 2.1.1.71). Catalysed by phosphatidylethanolamine/phosphatidyl-N-methylethanolamine N-methyltransferase: 124117201.

[Reaction sequence 3]
1. Ethanolamine => Ethanolamine phosphate. ATP + Ethanolamine <=> ADP + Ethanolamine phosphate (R01468, EC 2.7.1.82). Catalysed by ethanolamine kinase: 124141023, 124141025; choline/ethanolamine kinase: 124126165.
2. Ethanolamine phosphate => CDP-ethanolamine. CTP + Ethanolamine phosphate <=> Diphosphate + CDP-ethanolamine (R02038, EC 2.7.7.14). Catalysed by ethanolamine-phosphate cytidylyltransferase: 124137259.
3. CDP-ethanolamine => Phosphatidylethanolamine. CDP-ethanolamine + 1,2-Diacyl-sn-glycerol <=> CMP + Phosphatidylethanolamine (R02057, EC 2.7.8.1). Catalysed by ethanolaminephosphotransferase: 124133213; choline/ethanolamine phosphotransferase: 124149786.

[Further reactions]
* Phosphatidate => CDP-diacylglycerol. CTP + Phosphatidate <=> Diphosphate + CDP-diacylglycerol (R01799, EC 2.7.7.41). Catalysed by phosphatidate cytidylyltransferase: 124110629.
* Choline => Acetylcholine. Acetyl-CoA + Choline <=> CoA + Acetylcholine (R01023, EC 2.3.1.6). Catalysed by choline O-acetyltransferase: 124113721.
* Phosphatidylcholine => Phosphatidate. Phosphatidylcholine + H2O <=> Phosphatidate + Choline (R01310, EC 3.1.4.4). Catalysed by phospholipase D1/2: 124140313; phospholipase D3/4: 124145053, 124145061.
* Phosphatidate => 1,2-Diacyl-sn-glycerol. Phosphatidate + H2O <=> 1,2-Diacyl-sn-glycerol + Orthophosphate (R02239, EC 3.1.3.4). Catalysed by phospholipid phosphatase: 124118798, 124118801, 124135584, 124111996, 124114586, 124117756, 124117778, 124117781; phosphatidate phosphatase LPIN: 124131681; diacylglycerol diphosphate phosphatase / phosphatidate phosphatase: 124147228.
* 1,2-Diacyl-sn-glycerol => Phosphatidate. ATP + 1,2-Diacyl-sn-glycerol <=> ADP + Phosphatidate (R02240, EC 2.7.1.107). Catalysed by diacylglycerol kinase (ATP): 124123712, 124115238, 124139558, 124131626, 124151005.
* Phosphatidylcholine => 1-Acyl-sn-glycero-3-phosphocholine. Phosphatidylcholine + H2O <=> 1-Acyl-sn-glycero-3-phosphocholine + Fatty acid (R01315, EC 3.1.1.4). Catalysed by secretory phospholipase A2: 124132941, 124133450, 124153085, 124114613, 124126741, 124140274; phospholipase B1, membrane-associated: 124134780; cytosolic phospholipase A2: 124144832, 124116949; calcium-independent phospholipase A2: 124144553; HRAS-like suppressor 3: 124119083, 124142766, 124142773, 124142834, 124142856, 124121295.
* 1-Acyl-sn-glycero-3-phosphocholine => Phosphatidylcholine. Acyl-CoA + 1-Acyl-sn-glycero-3-phosphocholine <=> CoA + Phosphatidylcholine (R01318, EC 2.3.1.23). Catalysed by lysophosphatidylcholine acyltransferase / lyso-PAF acetyltransferase: 124142595; lysophospholipid acyltransferase 5: 124152485.
* Phosphatidylcholine => 2-Acyl-sn-glycero-3-phosphocholine. Phosphatidylcholine + H2O <=> 2-Acyl-sn-glycero-3-phosphocholine + Fatty acid (R01316, EC 3.1.1.32). Catalysed by HRAS-like suppressor 3: 124119083, 124142766, 124142773, 124142834, 124142856, 124121295.
* 1-Acyl-sn-glycero-3-phosphocholine => sn-Glycero-3-phosphocholine. 1-Acyl-sn-glycero-3-phosphocholine + H2O <=> sn-Glycero-3-phosphocholine + Fatty acid (R02746, EC 3.1.1.5). Catalysed by lysophospholipase I: 124146280; lysophospholipase III: 124141807; phospholipase B1, membrane-associated: 124134780; lysophospholipid hydrolase: 124143585.
* sn-Glycero-3-phosphocholine => sn-Glycerol 3-phosphate + Choline. sn-Glycero-3-phosphocholine + H2O <=> Choline + sn-Glycerol 3-phosphate (R01030, EC 3.1.4.2). Catalysed by glycerophosphocholine phosphodiesterase GPCPD1: 124139276.
* sn-Glycerol 3-phosphate <=> Glycerone phosphate. sn-Glycerol 3-phosphate + NAD+ <=> Glycerone phosphate + NADH + H+ (R00842, EC 1.1.1.8). Catalysed by glycerol-3-phosphate dehydrogenase (NAD+): 124152900, 124152901.
* Glycerone phosphate => Acylglycerone phosphate. Acyl-CoA + Glycerone phosphate <=> CoA + Acylglycerone phosphate (R01013, EC 2.3.1.42). Catalysed by glyceronephosphate O-acyltransferase: 124132345.
* 1-Acyl-sn-glycerol 3-phosphate => Phosphatidate. Phosphatidate + CoA <=> 1-Acyl-sn-glycerol 3-phosphate + Acyl-CoA (R02241, EC 2.3.1.51). Catalysed by lysophosphatidate acyltransferase: 124115729, 124115731, 124115732; lysocardiolipin and lysophospholipid acyltransferase: 124120132; lysophospholipid acyltransferase 1/2: 124147882, 124147887; lysophosphatidic acid acyltransferase / lysophosphatidylinositol acyltransferase: 124140033; lysophosphatidiate acyltransferase: 124111780.
* sn-Glycerol 3-phosphate <=> Glycerone phosphate. sn-Glycerol 3-phosphate + FAD <=> Glycerone phosphate + FADH2 (R00848, EC 1.1.5.3). Catalysed by glycerol-3-phosphate dehydrogenase: 124149902.
* sn-Glycerol 3-phosphate => 1-Acyl-sn-glycerol 3-phosphate. sn-Glycerol 3-phosphate + Acyl-CoA <=> 1-Acyl-sn-glycerol 3-phosphate + CoA (R00851, EC 2.3.1.15). Catalysed by glycerol-3-phosphate O-acyltransferase 1/2: 124124161; glycerol-3-phosphate O-acyltransferase 3/4: 124116251.
* CDP-glycerol => sn-Glycerol 3-phosphate. CDP-glycerol + H2O <=> CMP + sn-Glycerol 3-phosphate (R00855, EC 3.6.1.16). Catalysed by manganese-dependent ADP-ribose/CDP-alcohol diphosphatase: 124142692.
* Phosphatidylcholine => Phosphatidylserine. Phosphatidylcholine + L-Serine <=> Phosphatidylserine + Choline (R07377). Catalysed by phosphatidylserine synthase 1: 124147889.
* Phosphatidylserine => 2-Acyl-sn-glycero-3-phosphoserine. Phosphatidylserine + H2O <=> 2-Acyl-sn-glycero-3-phosphoserine + Fatty acid (R04034, EC 3.1.1.32). Catalysed by HRAS-like suppressor 3: 124119083, 124142766, 124142773, 124142834, 124142856, 124121295.
* 2-Acyl-sn-glycero-3-phosphocholine => sn-Glycero-3-phosphocholine. 2-Acyl-sn-glycero-3-phosphocholine + H2O <=> sn-Glycero-3-phosphocholine + Fatty acid (R02747, EC 3.1.1.5). Catalysed by phospholipase B1, membrane-associated: 124134780; lysophospholipid hydrolase: 124143585.
* Phosphatidylethanolamine => Phosphatidate. Phosphatidylethanolamine + H2O <=> Ethanolamine + Phosphatidate (R02051, EC 3.1.4.4). Catalysed by phospholipase D1/2: 124140313; phospholipase D3/4: 124145053, 124145061.
* Ethanolamine phosphate => Acetaldehyde. Ethanolamine phosphate + H2O <=> Acetaldehyde + Ammonia + Orthophosphate (R00748, EC 4.2.3.2). Catalysed by ethanolamine-phosphate phospho-lyase: 124142291, 124131667.
* Ethanolamine phosphate => N-Methylethanolamine phosphate. S-Adenosyl-L-methionine + Ethanolamine phosphate <=> S-Adenosyl-L-homocysteine + N-Methylethanolamine phosphate (R02037, EC 2.1.1.103). Catalysed by phosphoethanolamine N-methyltransferase: 124138938, 124116865.
* N-Methylethanolamine phosphate => Phosphodimethylethanolamine. S-Adenosyl-L-methionine + N-Methylethanolamine phosphate <=> S-Adenosyl-L-homocysteine + Phosphodimethylethanolamine (R06868, EC 2.1.1.103). Catalysed by phosphoethanolamine N-methyltransferase: 124138938, 124116865.
* Phosphodimethylethanolamine => Choline phosphate. S-Adenosyl-L-methionine + Phosphodimethylethanolamine <=> S-Adenosyl-L-homocysteine + Choline phosphate (R06869, EC 2.1.1.103). Catalysed by phosphoethanolamine N-methyltransferase: 124138938, 124116865.
* Phosphatidylethanolamine => 1-Acyl-sn-glycero-3-phosphoethanolamine. Phosphatidylethanolamine + H2O <=> 1-Acyl-sn-glycero-3-phosphoethanolamine + Fatty acid (R02053, EC 3.1.1.4). Catalysed by secretory phospholipase A2: 124132941, 124133450, 124153085, 124114613, 124126741, 124140274; phospholipase B1, membrane-associated: 124134780; cytosolic phospholipase A2: 124144832, 124116949; calcium-independent phospholipase A2: 124144553; HRAS-like suppressor 3: 124119083, 124142766, 124142773, 124142834, 124142856, 124121295.
* 1-Acyl-sn-glycero-3-phosphoethanolamine => sn-Glycero-3-phosphoethanolamine. 1-Acyl-sn-glycero-3-phosphoethanolamine + H2O <=> Fatty acid + sn-Glycero-3-phosphoethanolamine (R03416, EC 3.1.1.5). Catalysed by lysophospholipase I: 124146280; phospholipase B1, membrane-associated: 124134780; lysophospholipid hydrolase: 124143585.
* sn-Glycero-3-phosphoethanolamine => Ethanolamine + sn-Glycerol 3-phosphate. sn-Glycero-3-phosphoethanolamine + H2O <=> Ethanolamine + sn-Glycerol 3-phosphate (R01470, EC 3.1.4.2). Catalysed by glycerophosphocholine phosphodiesterase GPCPD1: 124139276.
* 1-Acyl-sn-glycero-3-phosphoethanolamine => Phosphatidylethanolamine. Phosphatidylethanolamine + CoA <=> 1-Acyl-sn-glycero-3-phosphoethanolamine + Acyl-CoA (R04480, EC 2.3.1.23). Catalysed by lysophospholipid acyltransferase 5: 124152485; lysophospholipid acyltransferase 1/2: 124147882, 124147887.
* Phosphatidylethanolamine => 2-Acyl-sn-glycero-3-phosphoethanolamine. Phosphatidylethanolamine + H2O <=> 2-Acyl-sn-glycero-3-phosphoethanolamine + Fatty acid (R02054, EC 3.1.1.32). Catalysed by HRAS-like suppressor 3: 124119083, 124142766, 124142773, 124142834, 124142856, 124121295.
* 2-Acyl-sn-glycero-3-phosphoethanolamine => sn-Glycero-3-phosphoethanolamine. 2-Acyl-sn-glycero-3-phosphoethanolamine + H2O <=> Fatty acid + sn-Glycero-3-phosphoethanolamine (R03417, EC 3.1.1.5). Catalysed by phospholipase B1, membrane-associated: 124134780; lysophospholipid hydrolase: 124143585.
* Phosphatidylethanolamine => Phosphatidylserine. Phosphatidylethanolamine + L-Serine <=> Phosphatidylserine + Ethanolamine (R07376, EC 2.7.8.29). Catalysed by phosphatidylserine synthase 2: 124138182.
* CDP-diacylglycerol => Phosphatidylglycerophosphate. CDP-diacylglycerol + sn-Glycerol 3-phosphate <=> CMP + Phosphatidylglycerophosphate (R01801, EC 2.7.8.5). Catalysed by CDP-diacylglycerol---glycerol-3-phosphate 3-phosphatidyltransferase: 124132341.
* CDP-diacylglycerol + Phosphatidylglycerol => Cardiolipin. Phosphatidylglycerol + CDP-diacylglycerol <=> Cardiolipin + CMP (R02030, EC 2.7.8.41). Catalysed by cardiolipin synthase (CMP-forming): 124132366.
* Monolysocardiolipin => Cardiolipin. Acyl-CoA + Monolysocardiolipin <=> CoA + Cardiolipin (R09037, EC 2.3.1.-). Catalysed by monolysocardiolipin acyltransferase: 124144225; lysocardiolipin and lysophospholipid acyltransferase: 124120132.
* 1-Acylglycerophosphoinositol => 1-Phosphatidyl-D-myo-inositol. Acyl-CoA + 1-Acylglycerophosphoinositol <=> CoA + 1-Phosphatidyl-D-myo-inositol (R09034, EC 2.3.1.-). Catalysed by lysocardiolipin and lysophospholipid acyltransferase: 124120132; lysophospholipid acyltransferase 7: 124142303; lysophosphatidic acid acyltransferase / lysophosphatidylinositol acyltransferase: 124140033.
* 1-Acyl-sn-glycero-3-phosphoserine => Phosphatidylserine. Acyl-CoA + 1-Acyl-sn-glycero-3-phosphoserine <=> CoA + Phosphatidylserine (R09035, EC 2.3.1.-). Catalysed by lysophospholipid acyltransferase 5: 124152485; lysophospholipid acyltransferase 1/2: 124147882, 124147887.
* 1-Acyl-sn-glycero-3-phosphoglycerol => Phosphatidylglycerol. Acyl-CoA + 1-Acyl-sn-glycero-3-phosphoglycerol <=> CoA + Phosphatidylglycerol (R09036, EC 2.3.1.-). Catalysed by lysophosphatidylcholine acyltransferase / lyso-PAF acetyltransferase: 124142595; lysocardiolipin and lysophospholipid acyltransferase: 124120132; lysophosphatidylglycerol acyltransferase 1: 124149736.

[Compounds on the reference map, across all species]
Acyl-CoA; L-Serine; Acetaldehyde; sn-Glycerol 3-phosphate; Glycerone phosphate; Choline; Phosphatidylcholine; Ethanolamine; CDP-diacylglycerol; CDP-choline; Phosphatidylglycerol; Ethanolamine phosphate; Phosphatidylethanolamine; Phosphatidate; CDP-glycerol; CDP-ethanolamine; Choline phosphate; sn-Glycerol 1-phosphate; 1,2-Diacyl-sn-glycerol; sn-Glycero-3-phosphocholine; 1-Acyl-sn-glycerol 3-phosphate; 1-Phosphatidyl-D-myo-inositol; N-Methylethanolamine phosphate; sn-Glycero-3-phosphoethanolamine; Phosphatidyl-N-methylethanolamine; Acetylcholine; Phosphatidylserine; Acylglycerone phosphate; 1-Acylglycerophosphoinositol; L-Serine-phosphoethanolamine; Phosphatidylglycerophosphate; 2-Acyl-sn-glycerol 3-phosphate; 1-Acyl-sn-glycero-3-phosphocholine; 2-Acyl-sn-glycero-3-phosphocholine; Phosphatidyl-N-dimethylethanolamine; 1-Acyl-sn-glycero-3-phosphoethanolamine; 3-(O-Geranylgeranyl)-sn-glycerol 1-phosphate; 2,3-Bis-(O-geranylgeranyl)-sn-glycerol 1-phosphate; 2-Acyl-sn-glycero-3-phosphoethanolamine; 2-Acyl-sn-glycero-3-phosphoserine; Aminoacyl-phosphatidylglycerol; Cardiolipin; Triethanolamine; Diethanolamine; Phosphodimethylethanolamine; CDP-2,3-bis-(O-geranylgeranyl)-sn-glycerol; 1-Acyl-sn-glycero-3-phosphoserine; 1-Acyl-sn-glycero-3-phosphoglycerol; Monolysocardiolipin; Diacylglycerylhomoserine; Diacylglyceryl-N,N,N-trimethylhomoserine; 2,3-Bis-(O-geranylgeranyl)-sn-glycero-1-phospho-L-serine; 2,3-Bis-(O-phytanyl)-sn-glycerol 1-phosphate; Heptaprenylglyceryl phosphate; Heptaprenylglycerol; Diacetylheptaprenylglycerol

Name of this pathway: Glycerophospholipid metabolism - Haliotis rufescens (red abalone)
KEGG pathway hrf00564
Class: Metabolism > Lipid metabolism

[Modules complete in this genome]
* Phosphatidylcholine (PC) biosynthesis, choline => PC (M00090)
* Phosphatidylcholine (PC) biosynthesis, PE => PC (M00091)
* Phosphatidylethanolamine (PE) biosynthesis, ethanolamine => PE (M00092)

[Related pathways]
* Glycolysis / Gluconeogenesis; Glycine, serine and threonine metabolism; Glycerolipid metabolism; Inositol phosphate metabolism; Glycosylphosphatidylinositol (GPI)-anchor biosynthesis; Ether lipid metabolism; Pyruvate metabolism
